External stimuli response > toxic compounds
Allium sativum, MapMan bin assignment (PLAZA 5.0)

Identifier: 26.7
Parent bin: External stimuli response
Child terms with annotated genes: External stimuli response > toxic compounds > heavy metal (6); External stimuli response > toxic compounds > arsenic (9)

External stimuli response > toxic compounds > heavy metal (6):
- Asa7G06541
- Asa8G03613
- Asa2G05822
- Asa7G00797
- Asa7G04701
- Asa7G00796

External stimuli response > toxic compounds > arsenic (9):
Asa0G04380 Asa8G00132 Asa8G00744 Asa6G00361 Asa8G03519 Asa2G01426 Asa6G01205 Asa2G02939 Asa4G06142
